MapMan bin: RNA biosynthesis > transcriptional regulation > bZIP  transcription factor superfamily > TGA transcription factor activity > transcriptional co-activator (BOP)
Species: Trifolium pratense
Database: MapMan bin assignment (PLAZA 5.0)
Identifier: 15.5.4.4.2
Parent bin: RNA biosynthesis > transcriptional regulation > bZIP  transcription factor superfamily > TGA transcription factor activity

Genes assigned to this bin (1):
- TPR.G30633
